One subsystem of EMBL GEMs Indibacter alkaliphilus LW1, a genome-scale metabolic model of Indibacter alkaliphilus LW1: 6 reactions and 6 genes.
The model file names no subsystems; reactions are grouped by the subsystem or pathway that their identifiers have in BiGG, VMH, KEGG or MetaCyc, so a group may be only a fragment of its pathway.

1. Acetate kinase, EC 2.7.2.15
   Acetate + ATP <-> Acetyl phosphate + ADP  (cytosol)
   Genes: WP_009034543.1

2. Phosphotransacetylase, EC 2.3.1.8
   Acetyl-CoA + Phosphate <-> Acetyl phosphate + CoA  (cytosol)
   Genes: WP_009034544.1

3. Acetyl-CoA synthetase, EC 6.2.1.1
   Acetate + ATP + CoA -> Acetyl-CoA + AMP + Diphosphate  (cytosol)
   Genes: WP_009033963.1

4. Alcohol dehydrogenase (ethanol), EC 1.1.1.71
   Ethanol + NAD+ <-> Acetaldehyde + H+ + NADH  (cytosol)
   Genes: WP_009033740.1

5. Aldose reductase (acetol)
   Acetol + H+ + NADPH -> (S)-Propane-1,2-diol + NADP+  (cytosol)
   Genes: WP_009033740.1

6. Pyruvate flavodoxin oxidoreductase, EC 1.2.7.-, 1.2.7.1
   CoA + H+ + Pyruvate + Flavodoxin (oxidized) - obsolete -> Acetyl-CoA + CO2 + Flavodoxin (reduced) - obsolete  (cytosol)
   Genes: WP_009034971.1 and WP_009036415.1

Subsystem: Pyruvate metabolism